# Cocaine addiction - Sarcophilus harrisii (Tasmanian devil)
KEGG pathway shr05030
Organism: Sarcophilus harrisii (Tasmanian devil) (Eukaryotes > Animals > Mammals > other Metatheria)
Projected from a reference pathway through KEGG orthologs, so not all of it need apply to this organism.
Class: Human Diseases > Substance dependence

Interactions and regulation (reference wiring, genes placed by orthology):
- L-Glutamate activates GRM2/GRM3.
- GRM2/GRM3 activates GNAI2/GNAI1/GNAI3.
- Dopamine activates DRD1 and DRD2.
- DRD2 activates GNAI2/GNAI1/GNAI3.
- DRD1 activates GNAS.
- 3',5'-Cyclic AMP activates PRKACA group (PRKACA, PRKACB, 100913731 [PKA], 100929360 [PKA]).
- Cocaine (USP) inhibits SLC6A3.
- GPSM1 inhibits GNAI2/GNAI1/GNAI3.
- PRKACA group activates CREB1 group (CREB1, ATF2, ATF4, CREB3L1, CREB3, CREB3L3, CREB3L4, CREB3L2, CREB5, ATF6B).
- CREB1 group induces expression of PDYN and BDNF.
- RGS9 inhibits GNAI2/GNAI1/GNAI3.
- GRIN1 group (GRIN1, GRIN2A, GRIN2B, GRIN2C, GRIN2D, GRIN3A, GRIN3B) binds DLG4.
- CDK5R1 binds CDK5.
- CDK5 activates DLG4 and PPP1R1B by phosphorylation.
- PPP1R1B inhibits PRKACA group.
- The complex of JUN + FOSB induces expression of GRIA2, NFKB1/RELA and CDK5.

Genes:
- DDC (100917570): aromatic-L-amino-acid decarboxylase [K01593; EC 4.1.1.28, 4.1.1.105]
- SLC18A2 (100916325): synaptic vesicular amine transporter [K08155]
- SLC18A1 (100933876): chromaffin granule amine transporter [K08155]
- 100919856: amine oxidase [flavin-containing] B isoform X1 [K00274; EC 1.4.3.4]
- MAOA (100920121): amine oxidase [flavin-containing] A isoform X1 [K00274; EC 1.4.3.4]
- SLC6A3 (100914957): sodium-dependent dopamine transporter [K05036]
- DRD1 (100928335): D(1A) dopamine receptor [K04144]
- GNAS (100930666): guanine nucleotide-binding protein G(s) subunit alpha [K04632]
- GRM2 (100914275): metabotropic glutamate receptor 2 [K04605]
- GRM3 (100929851): metabotropic glutamate receptor 3 [K04606]
- GNAI2 (100914706): guanine nucleotide-binding protein G(i) subunit alpha-2 [K04630]
- GNAI1 (100916740): guanine nucleotide-binding protein G(i) subunit alpha-1 isoform X1 [K04630]
- GNAI3 (100928725): guanine nucleotide-binding protein G(i) subunit alpha [K04630]
- DRD2 (100915321): D(2) dopamine receptor [K04145]
- 100913731: cAMP-dependent protein kinase catalytic subunit alpha-like [K04345; EC 2.7.11.11]
- PRKACA (100915481): cAMP-dependent protein kinase catalytic subunit alpha [K04345; EC 2.7.11.11]
- 100929360: cAMP-dependent protein kinase catalytic subunit alpha [K04345; EC 2.7.11.11]
- PRKACB (100934183): cAMP-dependent protein kinase catalytic subunit beta isoform X2 [K04345; EC 2.7.11.11]
- GPSM1 (100931535): G-protein-signaling modulator 1 isoform X1 [K15839]
- RGS9 (111721002): regulator of G-protein signaling 9 isoform X1 [K13765]
- CREB1 (100913327): cyclic AMP-responsive element-binding protein 1 isoform X1 [K05870]
- ATF2 (100914193): cyclic AMP-dependent transcription factor ATF-2 isoform X3 [K04450]
- ATF4 (100913697): cyclic AMP-dependent transcription factor ATF-4 [K04374]
- CREB3L1 (100913890): cyclic AMP-responsive element-binding protein 3-like protein 1 [K09048]
- CREB3 (100916355): cyclic AMP-responsive element-binding protein 3 [K09048]
- CREB3L3 (100917654): cyclic AMP-responsive element-binding protein 3-like protein 3 isoform X1 [K09048]
- CREB3L4 (100923082): cyclic AMP-responsive element-binding protein 3-like protein 4 [K09048]
- CREB3L2 (100926416): cyclic AMP-responsive element-binding protein 3-like protein 2 [K09048]
- CREB5 (100922067): cyclic AMP-responsive element-binding protein 5 isoform X1 [K09047]
- ATF6B (100932966): cyclic AMP-dependent transcription factor ATF-6 beta isoform X1 [K09049]
- PDYN (100914424): proenkephalin-B [K15840]
- BDNF (100934810): brain-derived neurotrophic factor isoform X2 [K04355]
- JUN (116423739): transcription factor AP-1 [K04448]
- FOSB (100932182): protein fosB isoform X1 [K09029]
- NFKB1 (100917619): nuclear factor NF-kappa-B p105 subunit isoform X1 [K02580]
- RELA (100932473): transcription factor p65 [K04735]
- CDK5 (100914143): cyclin-dependent-like kinase 5 [K02090; EC 2.7.11.22]
- CDK5R1 (100915170): cyclin-dependent kinase 5 activator 1 [K11716]
- GRIN1 (100922600): glutamate receptor ionotropic, NMDA 1 isoform X3 [K05208]
- GRIN2A (100920008): glutamate receptor ionotropic, NMDA 2A isoform X1 [K05209]
- GRIN2B (100926323): glutamate receptor ionotropic, NMDA 2B [K05210]
- GRIN2C (100922827): glutamate receptor ionotropic, NMDA 2C isoform X1 [K05211]
- GRIN2D (111720153): LOW QUALITY PROTEIN: glutamate receptor ionotropic, NMDA 2D [K05212]
- GRIN3A (100923411): glutamate receptor ionotropic, NMDA 3A [K05213]
- GRIN3B (100931204): glutamate receptor ionotropic, NMDA 3B isoform X1 [K05214]
- DLG4 (100930883): disks large homolog 4 isoform X3 [K11828]
- PPP1R1B (100915687): protein phosphatase 1 regulatory subunit 1B [K15494]
- GRIA2 (100927884): glutamate receptor 2 isoform X1 [K05198]
